Organism: Mitsuaria 7, genome GCF_001653795.1 (Betaproteobacteria); 5 of 8 orthologous groups of one pathway present.

- PdxB, 4-phosphoerythronate dehydrogenase (COG1052; EC 1.1.1.290): ABE85_RS09205 (WP_067272995.1, 331 aa), ABE85_RS14260 (WP_067275701.1, 317 aa), ABE85_RS15300 (WP_067276263.1, 327 aa)
- dxs, Deoxyxylulose-5-phosphate synthase (COG1154; EC 2.2.1.7): ABE85_RS26505 (WP_067283902.1, 651 aa)
- pdxA, 4-hydroxy-L-threonine phosphate dehydrogenase PdxA (COG1995; EC 1.1.1.262): ABE85_RS15990 (WP_067276611.1, 342 aa)
- pdxJ, Pyridoxine 5'-phosphate synthase PdxJ (COG0854; EC 2.6.99.2): ABE85_RS17430 (WP_067277370.1, 260 aa)
- pdxH, Pyridoxine/pyridoxamine 5'-phosphate oxidase (COG0259; EC 1.4.3.5): ABE85_RS06065 (WP_067271229.1, 211 aa)
Not found in this genome: pdxK (COG2240), SNZ1 (COG0214), SNZ2 (COG0311)

Pathway or system: Pyridoxal phosphate biosynthesis.
